# Steroid degradation - Alcanivorax sp. ALC70
KEGG pathway alca00984
Organism: Alcanivorax sp. ALC70 (Prokaryotes > Bacteria > other Gammaproteobacteria > Alcanivorax)
Projected from a reference pathway through KEGG orthologs, so not all of it need apply to this organism.
Class: Metabolism > Xenobiotics biodegradation and metabolism

Reactions:
- Cholesterol => Cholest-4-en-3-one. Cholesterol + Oxygen <=> Cholest-4-en-3-one + Hydrogen peroxide (R01459, EC 1.1.3.6). Catalysed by cholesterol oxidase: choD (ASALC70_04402).
- Androsta-1,4-diene-3,17-dione => 9alpha-Hydroxyandrosta-1,4-diene-3,17-dione. Androsta-1,4-diene-3,17-dione + 2 Reduced ferredoxin + 2 H+ + Oxygen <=> 9alpha-Hydroxyandrosta-1,4-diene-3,17-dione + 2 Oxidized ferredoxin + H2O (R09860, EC 1.14.15.30). Catalysed by 3-ketosteroid 9alpha-monooxygenase subunit A: kshA (ASALC70_02445).
